Organism: Bradyrhizobium nitroreducens. Proteins placed by automatic annotation (unreviewed entries).

Sub-pathway: AMP from ADP
Step 1 of 1: adenylate kinase (EC 2.7.4.3). Genes: adk (TSA1_14175, A0A2M6UB07)
  AMP + ATP = 2 ADP [RHEA:12973]

Sub-pathway: AMP from adenine
Step 1 of 1: adenine phosphoribosyltransferase (EC 2.4.2.7). Genes: apt (TSA1_10195, A0A2M6U943)
  AMP + diphosphate = 5-phospho-alpha-D-ribose 1-diphosphate + adenine [RHEA:16609]

Pathway: AMP biosynthesis via salvage pathway (purine metabolism) in Bradyrhizobium nitroreducens.
